MapMan bin: Carbohydrate metabolism > fermentation > lactic acid fermentation > L-lactate dehydrogenase
Species: Schrenkiella parvula
Database: MapMan bin assignment (PLAZA 5.0)
Identifier: 3.11.2.1
Parent bin: Carbohydrate metabolism > fermentation > lactic acid fermentation

Genes assigned to this bin (1):
- Sp7g16910
